# Secondary metabolism > terpenoids > carotenoid biosynthesis > carotenes

Organism: Trifolium pratense
Source: MapMan bin assignment (PLAZA 5.0)

Secondary metabolism > terpenoids > carotenoid biosynthesis > carotenes > phytoene synthase (PSY) (4):
- TPR.G19320
- TPR.G25264
- TPR.G5319
- TPR.G8768

Secondary metabolism > terpenoids > carotenoid biosynthesis > carotenes > phytoene desaturase (PDS) (1):
TPR.G18101

Secondary metabolism > terpenoids > carotenoid biosynthesis > carotenes > zeta-carotene isomerase (Z-ISO) (2):
- TPR.G26571
- TPR.G18107

Secondary metabolism > terpenoids > carotenoid biosynthesis > carotenes > zeta-carotene desaturase (ZDS) (1):
TPR.G11141

Secondary metabolism > terpenoids > carotenoid biosynthesis > carotenes > lycopene beta cyclase (LCY-b) (3):
- TPR.G9309
- TPR.G4584
- TPR.G4499

Secondary metabolism > terpenoids > carotenoid biosynthesis > carotenes > carotenoid isomerase (CrtISO) (1):
TPR.G21232

Identifier: 9.1.6.1
Parent bin: Secondary metabolism > terpenoids > carotenoid biosynthesis
Child terms with annotated genes: Secondary metabolism > terpenoids > carotenoid biosynthesis > carotenes > phytoene synthase (PSY) (4); Secondary metabolism > terpenoids > carotenoid biosynthesis > carotenes > phytoene desaturase (PDS) (1); Secondary metabolism > terpenoids > carotenoid biosynthesis > carotenes > zeta-carotene isomerase (Z-ISO) (2); Secondary metabolism > terpenoids > carotenoid biosynthesis > carotenes > zeta-carotene desaturase (ZDS) (1); Secondary metabolism > terpenoids > carotenoid biosynthesis > carotenes > lycopene beta cyclase (LCY-b) (3); Secondary metabolism > terpenoids > carotenoid biosynthesis > carotenes > carotenoid isomerase (CrtISO) (1)
